AGORA2 Citrobacter portucalensis P10159: Nucleotide salvage pathway
Organism: Citrobacter portucalensis P10159
4 reactions and 4 genes.

reaction | equation | compartment | EC | gene rule | PMID
ADPT: Adenine Phosphoribosyltransferase | Adenine + 5-Phospho-alpha-D-ribose 1-diphosphate → AMP + Diphosphate | cytosol | 2.4.2.7, 2.4.2.8 | Citrobacter_portucalensis_P10159__.RAST.CDS.1620 | -
GUAPRT: Guanine Phosphoribosyltransferase | Guanine + 5-Phospho-alpha-D-ribose 1-diphosphate → GMP + Diphosphate | cytosol | 2.4.2.22, 2.4.2.7, 2.4.2.8 | Citrobacter_portucalensis_P10159__.RAST.CDS.1925 or Citrobacter_portucalensis_P10159__.RAST.CDS.1818 | -
HXPRT: Hypoxanthine Phosphoribosyltransferase (Hypoxanthine) | Hypoxanthine + 5-Phospho-alpha-D-ribose 1-diphosphate → IMP + Diphosphate | cytosol | 2.4.2.8 | Citrobacter_portucalensis_P10159__.RAST.CDS.1925 | -
UPPRT: uracil phosphoribosyltransferase | 5-Phospho-alpha-D-ribose 1-diphosphate + uracil → Diphosphate + UMP | cytosol | 2.4.2.9 | unknown gene and Citrobacter_portucalensis_P10159__.RAST.CDS.4215 | -

Genes: Citrobacter_portucalensis_P10159__.RAST.CDS.1620, Citrobacter_portucalensis_P10159__.RAST.CDS.1925, Citrobacter_portucalensis_P10159__.RAST.CDS.1818, Citrobacter_portucalensis_P10159__.RAST.CDS.4215